MapMan bin: Chromatin organisation > DNA methylation > RNA-directed DNA methylation (RdDM) pathway > non-canonical RdDM pathway > protein factor (NERD)
Species: Oryza sativa Kitaake
Database: MapMan bin assignment (PLAZA 5.0)
Identifier: 12.5.1.15.1
Parent bin: Chromatin organisation > DNA methylation > RNA-directed DNA methylation (RdDM) pathway > non-canonical RdDM pathway

Genes assigned to this bin (3):
- OsKitaake03g011400
- OsKitaake09g174200
- OsKitaake10g156800
